Organism: Homo sapiens
Category: Metabolite Pathway / Disease

## Description
Mucopolysaccharidosis type VII (MPS VII), also called Sly syndrome, is a rare inborn error of metabolism (IEM) and autosomal recessive disorder caused by mutations in the GUSB gene. This gene encodes for the beta-glucuronidase enzyme, which normally breaks down glycosaminoglycans (GAGs). However, without beta-glucuronidase, accumulation of GAGs in cells specifically the lysosome increases. The increase in cell size causes tissues and organs to become enlarged as well. This disorder is characterized by macrocephaly, a buildup of fluid in the brain, characteristic facial features, and a large tongue. Other symptoms may include hepatosplenomegaly, heart valve abnormalities, and umbilical or inguinal hernias. MPS VII also causes various skeletal abnormalities, including joint issues and decreased growth. Treatments such as enzyme replacement therapy are still fairly new, however traditionally treatments for Mucopolysaccharidosis VII included symptom relief such as surgery. It is estimated that MPS VII affects 1 in 250,000 individuals.

## Reactions among these elements
1. Sucrose + Water => D-Fructose + α-D-Glucose; catalyst: Sucrase-isomaltase, intestinal (SI)
2. Adenosine triphosphate + α-D-Glucose => Adenosine diphosphate + Glucose 6-phosphate; catalyst: Glucokinase (GCK), Hexokinase-2 (HK2)
3. 4 α-D-Glucose => Glycogen; catalyst: Maltase-glucoamylase, intestinal (MGAM)
4. Glycogen + Phosphate => Amylose + Glucose 1-phosphate; catalyst: Glycogen phosphorylase, liver form (PYGL)
5. Glucose 1-phosphate <=> Glucose 6-phosphate; catalyst: Phosphoglucomutase-1 (PGM1)
6. Glucose 1-phosphate + Glyceric acid 1,3-biphosphate => α-D-Glucose 1,6-bisphosphate + 3-Phosphoglyceric acid; catalyst: Glucose 1,6-bisphosphate synthase (PGM2L1)
7. Amylose => Glycogen; catalyst: 1,4-alpha-glucan-branching enzyme (GBE1)
8. Glycogen => Dextrin; catalyst: Alpha-amylase 1 (AMY1A)
9. Dextrin => 3 α-D-Glucose; catalyst: Maltase-glucoamylase, intestinal (MGAM)
10. Glucose 1-phosphate + Uridine triphosphate => Uridine diphosphate glucose + Pyrophosphate; catalyst: UTP--glucose-1-phosphate uridylyltransferase (UGP2)
11. Uridine diphosphate glucose => Glucose 1-phosphate; catalyst: Phosphoglucomutase-1 (PGM1)
12. Uridine diphosphate glucose => Amylose + Uridine 5'-diphosphate; catalyst: Glycogen [starch] synthase, liver (GYS2)
13. 4 Amylose => Glycogen + 2 α-D-Glucose; catalyst: Glycogen debranching enzyme (AGL)
14. Uridine diphosphate glucose + 2 NAD + Water => Uridine diphosphate glucuronic acid + 2 NADH; catalyst: UDP-glucose 6-dehydrogenase (UGDH)
15. Uridine diphosphate glucuronic acid => Isovalerylglucuronide + Uridine 5'-diphosphate; catalyst: UDP-glucuronosyltransferase 2B11 (UGT2B11)
16. Isovalerylglucuronide + Water => D-Glucuronic acid + Alcohol; catalyst: Beta-glucuronidase (GUSB)
17. Adenosine triphosphate + D-Fructose => Adenosine diphosphate + β-D-Fructose 6-phosphate; catalyst: Hexokinase-2 (HK2)
18. β-D-Fructose 6-phosphate <=> Glucose 6-phosphate; catalyst: Glucose-6-phosphate isomerase (GPI)
19. D-Maltose => 2 α-D-Glucose; catalyst: Maltase-glucoamylase, intestinal (MGAM), Glycogen debranching enzyme (AGL)

## Proteins
Hexokinase-2 (HK2, P52789); Glucose-6-phosphate isomerase (GPI, P06744); Glucokinase (GCK, P35557); Sucrase-isomaltase, intestinal (SI, P14410); Phosphoglucomutase-1 (PGM1, P36871); Glucose 1,6-bisphosphate synthase (PGM2L1, Q6PCE3); UTP--glucose-1-phosphate uridylyltransferase (UGP2, Q16851); Glycogen [starch] synthase, liver (GYS2, P54840); 1,4-alpha-glucan-branching enzyme (GBE1, Q04446); Maltase-glucoamylase, intestinal (MGAM, O43451); Alpha-amylase 1 (AMY1A, P04745); Glycogen debranching enzyme (AGL, P35573); UDP-glucose 6-dehydrogenase (UGDH, O60701); Glycogen phosphorylase, liver form (PYGL, P06737); UDP-glucuronosyltransferase 2B11 (UGT2B11, O75310); Beta-glucuronidase (GUSB, P08236)

## Compounds and other labels in the diagram
3-Phosphoglyceric acid; Adenosine diphosphate; Adenosine triphosphate; Alcohol; Amylose; Calcium; Chloride ion; D-Fructose; D-Glucuronic acid; D-Maltose; Dextrin; Gluconeogenesis; Glucose 1-phosphate; Glucose 6-phosphate; Glyceric acid 1,3-biphosphate; Glycogen; Isovalerylglucuronide; Magnesium; NAD; NADH; Phosphate; Pyridoxal 5'-phosphate; Pyrophosphate; Sucrose; Uridine 5'-diphosphate; Uridine diphosphate glucose; Uridine diphosphate glucuronic acid; Uridine triphosphate; Water; α-D-Glucose; α-D-Glucose 1,6-bisphosphate; β-D-Fructose 6-phosphate

## References
PMID 9645105, PMID 22248338, PMID 23185017, PMID 8250948, PMID 8786021, PMID 2387591, PMID 10727272, PMID 14702039, PMID 1354840, PMID 1871135, PMID 1511800, PMID 16329100, PMID 1353958

Pathway: Mucopolysaccharidosis VII. Sly Syndrome (SMP0125762)